Variovorax sp. V59
==================

Carbohydrate-active enzymes of this genome, by CAZy family (locus or protein name [GenBank protein]).
Taxonomy ID: 3065957
Lineage: cellular organisms; Bacteria; Pseudomonadati; Pseudomonadota; Betaproteobacteria; Burkholderiales; Comamonadaceae; Variovorax; unclassified Variovorax
Glycoside Hydrolases (GH) in 37 proteins; GlycosylTransferases (GT) in 39 proteins; Carbohydrate Esterases (CE) in 4 proteins; Carbohydrate-Binding Modules (CBM) in 12 proteins

GH3
  GmRootV59_30350 [BEP75197.1]
  GmRootV59_14690 (NagZ) [BEP73631.1]
  GmRootV59_55140 [BEP77676.1]
GH13
  GmRootV59_20510 (TreS) [BEP74213.1]
  GmRootV59_04680 [BEP72630.1]
  GmRootV59_55190 [BEP77681.1]
  GmRootV59_20350 [BEP74197.1]
  GmRootV59_20360 [BEP74198.1]
  GmRootV59_20500 [BEP74212.1]
GH15
  GmRootV59_55160 [BEP77678.1]
  GmRootV59_09270 [BEP73089.1]
GH23
  GmRootV59_09330 [BEP73095.1]
  GmRootV59_41200 [BEP76282.1]
  GmRootV59_33170 [BEP75479.1]
  GmRootV59_29980 [BEP75160.1]
GH23+CBM50
  GmRootV59_23310 [BEP74493.1]
GH24
  GmRootV59_13240 (RrrD) [BEP73486.1]
GH73
  GmRootV59_41000 (FlgJ) [BEP76262.1]
GH77+GH13
  GmRootV59_20550 [BEP74217.1]
GH102
  GmRootV59_05690 [BEP72731.1]
  GmRootV59_49770 [BEP77139.1]
GH103
  GmRootV59_32690 (MltB) [BEP75431.1]
  GmRootV59_09730 [BEP73135.1]
GH144
  GmRootV59_55150 [BEP77677.1]
GH186
  GmRootV59_31800 [BEP75342.1]
GHnc
  GmRootV59_11460 [BEP73308.1]
  GmRootV59_37980 [BEP75960.1]
  GmRootV59_25500 (MltG) [BEP74712.1]
GT1
  GmRootV59_00780 (fragment) [BEP72240.1]
GT2
  GmRootV59_07170 [BEP72879.1]
  GmRootV59_07160 [BEP72878.1]
  GmRootV59_01860 [BEP72348.1]
  GmRootV59_38570 [BEP76019.1]
  GmRootV59_06820 (PgaC) [BEP72844.1]
  GmRootV59_27140 [BEP74876.1]
  GmRootV59_07190 [BEP72881.1]
  GmRootV59_09040 [BEP73066.1]
  GmRootV59_07150 [BEP72877.1]
  GmRootV59_41710 [BEP76333.1]
GT2+GT2+GTnc
  GmRootV59_07110 [BEP72873.1]
GT4
  GmRootV59_21370 [BEP74299.1]
  GmRootV59_50160 (WlbH) [BEP77178.1]
  GmRootV59_07080 (fragment) [BEP72870.1]
  GmRootV59_30890 [BEP75251.1]
  GmRootV59_07050 [BEP72867.1]
  GmRootV59_11450 [BEP73307.1]
  GmRootV59_07040 [BEP72866.1]
  GmRootV59_30930 [BEP75255.1]
  GmRootV59_50140 (WlbE) [BEP77176.1]
GT5
  GmRootV59_04640 (GlgA) [BEP72626.1]
GT14
  GmRootV59_63180 (fragment) [BEP78480.1]
GT19
  GmRootV59_27810 (LpxB) [BEP74943.1]
GT20
  GmRootV59_09260 (OtsA) [BEP73088.1]
GT28
  GmRootV59_08590 (MurG) [BEP73021.1]
  GmRootV59_48010 [BEP76963.1]
GT30
  GmRootV59_36230 [BEP75785.1]
GT35
  GmRootV59_04630 (GlgP) [BEP72625.1]
GT51
  GmRootV59_00240 [BEP72186.1]
  GmRootV59_00190 [BEP72181.1]
  GmRootV59_08730 (MtgA) [BEP73035.1]
  GmRootV59_10900 [BEP73252.1]
GT84+GH189+GH94
  GmRootV59_14330 [BEP73595.1]
GT104
  GmRootV59_18620 (EarP) [BEP74024.1]
GT119
  GmRootV59_08580 (FtsW) [BEP73020.1]
  GmRootV59_08800 (RodA) [BEP73042.1]
GTnc
  GmRootV59_50180 [BEP77180.1]
CE4
  GmRootV59_38310 (PuuE) [BEP75993.1]
  GmRootV59_27180 [BEP74880.1]
CE4+GH153
  GmRootV59_06830 (PgaB) [BEP72845.1]
CE11
  GmRootV59_08650 (LpxC) [BEP73027.1]
CBM48+GH13
  GmRootV59_20530 (Glgx_2) [BEP74215.1]
  GmRootV59_04670 (Glgb_1) [BEP72629.1]
  GmRootV59_04660 (Glgx_1) [BEP72628.1]
  GmRootV59_20540 (TreZ) [BEP74216.1]
  GmRootV59_20490 (Glgb_2) [BEP74211.1]
CBM50
  GmRootV59_47570 (LysM) [BEP76919.1]
  GmRootV59_02620 [BEP72424.1]
  GmRootV59_18810 [BEP74043.1]
  GmRootV59_48140 [BEP76976.1]
  GmRootV59_49370 [BEP77099.1]
CBMnc
  GmRootV59_04180 [BEP72580.1]